Siroheme biosynthesis in Bordetella petrii DSM 12804

Class: Porphyrin-containing compound metabolism. Proteins placed by automatic annotation (unreviewed entries).

Sub-pathway: sirohydrochlorin from precorrin-2
Step 1 of 1: precorrin-2 dehydrogenase (EC 1.3.1.76). Genes: cysG2 (Bpet4046, A9I7B5)
  precorrin-2 + NAD(+) = sirohydrochlorin + NADH + 2 H(+) [RHEA:15613]

Not placed at a step:
Other members. Genes: nirE (Bpet4064, A9I7H5)
